Redox Metabolism in Nocardioides halotolerans DSM 19273
Subsystem of EMBL GEMs Nocardioides halotolerans DSM 19273, a genome-scale metabolic model of Nocardioides halotolerans DSM 19273. It holds 5 reactions and 6 genes.
The model file names no subsystems; reactions are grouped by the subsystem or pathway that their identifiers have in BiGG, VMH, KEGG or MetaCyc, so a group may be only a fragment of its pathway.

1. BMNMSHS
   Mycothiol (reduced) + Bimane => 2 H+ + Bimane conjugated mycothiol (mtb)  (cytosol)

2. Cys-1D-myo-inositol 2-deoxy-D-glucopyranoside synthase
   ATP + L-Cysteine + 1D-myo-inositol 2-deoxy-D-glucopyranoside => AMP + 2 H+ + Diphosphate + Cys-1D-myo-inositol 2-deoxy-D-glucopyranoside  (cytosol)
   Genes: WP_028652142.1

3. Formyl coa hydrolase, EC 3.1.2.10
   Formyl-CoA + H2O => CoA + Formate + H+  (cytosol)
   Genes: WP_028650748.1

4. Peroxidase (multiple substrates), EC 1.11.1.7
   Hydrogen peroxide + Methanol => Formaldehyde + 2 H2O  (cytosol)
   Genes: WP_028652154.1

5. Aldehyde dehydrogenase  formaldehyde  NAD, EC 1.2.1.46
   Formaldehyde + H2O + NAD+ => Formate + 2 H+ + NADH  (cytosol)
   Genes: WP_028651312.1 or WP_028651965.1 or WP_028653277.1